Organism: Methylobacterium terricola. Proteins placed by automatic annotation (unreviewed entries).

Member: glucosamine-1-phosphate N-acetyltransferase (EC 2.3.1.157); UDP-N-acetylglucosamine diphosphorylase (EC 2.7.7.23). Genes: glmU (FF100_06790, A0A5C4LR26)
  alpha-D-glucosamine 1-phosphate + acetyl-CoA = N-acetyl-alpha-D-glucosamine 1-phosphate + CoA + H(+) [RHEA:13725]
  N-acetyl-alpha-D-glucosamine 1-phosphate + UTP + H(+) = UDP-N-acetyl-alpha-D-glucosamine + diphosphate [RHEA:13509]
Member: UDP-3-O-(3-hydroxymyristoyl)glucosamine N-acyltransferase (EC 2.3.1.191). Genes: lpxD (FF100_26660, A0A5C4LCG3)
  a UDP-3-O-[(3R)-3-hydroxyacyl]-alpha-D-glucosamine + a (3R)-hydroxyacyl-[ACP] = a UDP-2-N,3-O-bis[(3R)-3-hydroxyacyl]-alpha-D-glucosamine + holo-[ACP] + H(+) [RHEA:53836]

Pathway: LPS lipid A biosynthesis (bacterial outer membrane biogenesis) in Methylobacterium terricola.
